Organism: Mus musculus (translated from human by orthology)
Evidence: text mining, prediction, high-throughput screens or automatic expansion of pathway diagrams; not curated as such by hand

Text-mined or predicted regulation:
Transcription factors without a cited paper, each regulates transcription of [this gene product]: Brf2, E2f6, Hmgn3, Kdm5b, Klf13, Mynn, Pax6, Thap1, Zbtb11, Zbtb7a, Zfx [ReMap, DoRothEA confidence D]; Egr1 [PAZAR, DoRothEA confidence D]; Tfap2c [JASPAR, PAZAR, DoRothEA confidence C]

Target: Nhlrc4
Identifier: Q3UP44
Protein name: NHL-repeat-containing protein 4